Basal transcription factors - Neodiprion lecontei (redheaded pine sawfly)
KEGG pathway nlo03022
Organism: Neodiprion lecontei (redheaded pine sawfly) (Eukaryotes > Animals > Insects > Hymenoptera)
Genes are placed on KEGG's reference pathway by orthology. The organism may not use every step.
Class: Genetic Information Processing > Transcription

## Genes
* TfIIA-L (107222699): transcription initiation factor IIA subunit 1 isoform X2 [K03122]
* TfIIA-S (107223633): transcription initiation factor IIA subunit 2 [K03123]
* TfIIB (107225609): transcription initiation factor IIB [K03124]
* Trf (107220708): TATA-box-binding protein [K03120]
* Trf2 (107220825): TATA box-binding protein-like 1 [K03120]
* Tbp (107227850): TATA-box-binding protein [K03120]
* Taf1 (107222565): transcription initiation factor TFIID subunit 1 [K03125; EC 2.3.1.48, 2.7.11.1]
* Taf2 (107221178): transcription initiation factor TFIID subunit 2 [K03128]
* Taf7 (107220500): transcription initiation factor TFIID subunit 7 [K03132]
* Taf8 (107222262): transcription initiation factor TFIID subunit 8 [K14649]
* 107218528: transcription initiation factor TFIID subunit 10 isoform X1 [K03134]
* wda (107222982): TAF5-like RNA polymerase II p300/CBP-associated factor-associated factor 65 kDa subunit 5L [K03130]
* Taf5 (107216493): transcription initiation factor TFIID subunit 5 [K03130]
* Taf12 (107222700): transcription initiation factor TFIID subunit 12 isoform X1 [K03126]
* Taf6 (107226004): transcription initiation factor TFIID subunit 6 isoform X2 [K03131]
* Taf9 (107224753): transcription initiation factor TFIID subunit 9 [K03133]
* Taf11 (107219661): transcription initiation factor TFIID subunit 11 isoform X2 [K03135]
* Taf13 (107221574): transcription initiation factor TFIID subunit 13 isoform X1 [K03127]
* TfIIEalpha (107224218): general transcription factor IIE subunit 1 [K03136]
* TfIIEbeta (107220775): transcription initiation factor IIE subunit beta [K03137]
* TfIIFalpha (107224809): general transcription factor IIF subunit 1 isoform X1 [K03138]
* TfIIFbeta (107224749): general transcription factor IIF subunit 2 [K03139; EC 5.6.2.-]
* Tfb1 (107217562): general transcription factor IIH subunit 1 isoform X1 [K03141]
* Ssl1 (107224077): general transcription factor IIH subunit 2 [K03142]
* Tfb4 (107227858): general transcription factor IIH subunit 3 isoform X1 [K03143]
* mrn (107217928): general transcription factor IIH subunit 4 isoform X1 [K03144]
* hay (107219693): general transcription and DNA repair factor IIH helicase subunit XPB [K10843; EC 5.6.2.4]
* Xpd (107218479): general transcription and DNA repair factor IIH helicase subunit XPD isoform X1 [K10844; EC 5.6.2.3]
* Tfb5 (107219446): general transcription factor IIH subunit 5 [K10845]
* Cdk7 (107226871): cyclin-dependent kinase 7 [K02202; EC 2.7.11.22, 2.7.11.23]
* Mat1 (107220276): CDK-activating kinase assembly factor MAT1 [K10842]
* CycH (107217863): cyclin-H isoform X1 [K06634]
